Organism: Dinoponera quadriceps. Proteins placed by automatic annotation (unreviewed entries).

Sub-pathway: acetoacetate and fumarate from L-phenylalanine
Step 1 of 6: phenylalanine 4-monooxygenase (EC 1.14.16.1). Genes: LOC106742584 (A0A6P3WYH8)
  (6R)-L-erythro-5,6,7,8-tetrahydrobiopterin + L-phenylalanine + O2 = (4aS,6R)-4a-hydroxy-L-erythro-5,6,7,8-tetrahydrobiopterin + L-tyrosine [RHEA:20273]
Step 2 of 6: tyrosine transaminase (EC 2.6.1.5); aromatic-amino-acid transaminase (EC 2.6.1.57). Genes: LOC106743847 (A0A6P3X5I8)
  L-tyrosine + 2-oxoglutarate = 3-(4-hydroxyphenyl)pyruvate + L-glutamate [RHEA:15093]
Step 4 of 6: homogentisate 1,2-dioxygenase (EC 1.13.11.5). Genes: LOC106748582 (A0A6P3XXC7)
  homogentisate + O2 = 4-maleylacetoacetate + H(+) [RHEA:15449]
Step 5 of 6: maleylacetoacetate isomerase (EC 5.2.1.2); glutathione transferase (EC 2.5.1.18). Genes: LOC106740554 (A0A6P3WMB2)
  4-maleylacetoacetate = 4-fumarylacetoacetate [RHEA:14817]
  RX + glutathione = an S-substituted glutathione + a halide anion + H(+) [RHEA:16437]
Step 6 of 6: fumarylacetoacetase (EC 3.7.1.2). Genes: LOC106743862 (A0A6P3X5K7)
  4-fumarylacetoacetate + H2O = acetoacetate + fumarate + H(+) [RHEA:10244]

Pathway: L-phenylalanine degradation (amino-acid degradation) in Dinoponera quadriceps.
